Xylene degradation - Rufibacter sp. DG15C
KEGG pathway rud00622
Organism: Rufibacter sp. DG15C (Prokaryotes > Bacteria > Bacteroidota > Rufibacter)
The steps and any description are KEGG's general ones. This genome's genes are matched to them by orthology.
Class: Metabolism > Xenobiotics biodegradation and metabolism

Reactions:
4-Methylcatechol => 2-Hydroxy-5-methyl-cis,cis-muconic semialdehyde. 4-Methylcatechol + Oxygen <=> 2-Hydroxy-5-methyl-cis,cis-muconic semialdehyde (R05295, EC 1.13.11.2). Catalysed by catechol 2,3-dioxygenase: TH61_07550.
2-Hydroxy-5-methyl-cis,cis-muconic semialdehyde => 2-Hydroxy-5-methyl-cis,cis-muconate. 2-Hydroxy-5-methyl-cis,cis-muconic semialdehyde + NAD+ + H2O <=> 2-Hydroxy-5-methyl-cis,cis-muconate + NADH + H+ (R05353, EC 1.2.1.85). Catalysed by aminomuconate-semialdehyde/2-hydroxymuconate-6-semialdehyde dehydrogenase: TH61_07810.
2,3-Dihydroxytoluene => 2-Hydroxy-6-keto-2,4-heptadienoate. 2,3-Dihydroxytoluene + Oxygen <=> 2-Hydroxy-6-keto-2,4-heptadienoate (R04089, EC 1.13.11.2). Catalysed by catechol 2,3-dioxygenase: TH61_07550.
